Organism: Malus domestica
Source: PlantRegMap (part 3 of 4)
Method: promoter scan with the factor's binding motif, no further support

Genes with the motif in their promoter, continued:
MDP0000925483, MDP0000259993, MDP0000167770, MDP0000425394, MDP0000459378, MDP0000355657, MDP0000129203, MDP0000186423, MDP0000464633, MDP0000292177, MDP0000539579, MDP0000225558, MDP0000678372, MDP0000279943, MDP0000279093, MDP0000697407, MDP0000570859, MDP0000166117, MDP0000189372, MDP0000281005, MDP0000170189, MDP0000799890, MDP0000505812, MDP0000258644, MDP0000156082,
MDP0000770377, MDP0000247649, MDP0000685116, MDP0000214891, MDP0000846044, MDP0000260962, MDP0000258101, MDP0000170335, MDP0000682445, MDP0000224169, MDP0000314008, MDP0000233357, MDP0000239113, MDP0000657423, MDP0000235846, MDP0000322330, MDP0000265911, MDP0000329192, MDP0000816844, MDP0000636085, MDP0000168904, MDP0000304124, MDP0000173749, MDP0000260373, MDP0000151195,
MDP0000585014, MDP0000743459, MDP0000169375, MDP0000245553, MDP0000795160, MDP0000218609, MDP0000832916, MDP0000290726, MDP0000141329, MDP0000257023, MDP0000658449, MDP0000159548, MDP0000739927, MDP0000253860, MDP0000293857, MDP0000794936, MDP0000154708, MDP0000129394, MDP0000895488, MDP0000937193, MDP0000140963, MDP0000212239, MDP0000415407, MDP0000740648, MDP0000177665,
MDP0000851479, MDP0000193908, MDP0000376827, MDP0000159111, MDP0000307957, MDP0000194305, MDP0000621904, MDP0000668065, MDP0000464598, MDP0000201074, MDP0000213300, MDP0000216167, MDP0000142084, MDP0000258417, MDP0000147260, MDP0000137375, MDP0000127993, MDP0000286791, MDP0000235752, MDP0000404832, MDP0000320511, MDP0000829982, MDP0000253721, MDP0000230839, MDP0000278575,
MDP0000187655, MDP0000245975, MDP0000139052, MDP0000161417, MDP0000573228, MDP0000274831, MDP0000307243, MDP0000200132, MDP0000702799, MDP0000837997, MDP0000138123, MDP0000205957, MDP0000349581, MDP0000429215, MDP0000304527, MDP0000498653, MDP0000169935, MDP0000161375, MDP0000194463, MDP0000351627, MDP0000238674, MDP0000324381, MDP0000297073, MDP0000153378, MDP0000653125,
MDP0000839414, MDP0000321404, MDP0000137383, MDP0000223072, MDP0000613300, MDP0000249170, MDP0000235793, MDP0000216269, MDP0000135007, MDP0000230269, MDP0000262301, MDP0000231284, MDP0000003570, MDP0000331309, MDP0000204182, MDP0000182445, MDP0000459803, MDP0000373295, MDP0000420172, MDP0000194989, MDP0000085893, MDP0000297120, MDP0000243482, MDP0000040251, MDP0000695365,
MDP0000213069, MDP0000264457, MDP0000212365, MDP0000212924, MDP0000744407, MDP0000821125, MDP0000245558, MDP0000453270, MDP0000256162, MDP0000252719, MDP0000192830, MDP0000248261, MDP0000306578, MDP0000321493, MDP0000346031, MDP0000185979, MDP0000169745, MDP0000905924, MDP0000130400, MDP0000321249, MDP0000792536, MDP0000187599, MDP0000174759, MDP0000356224, MDP0000186031,
MDP0000297622, MDP0000286416, MDP0000298110, MDP0000183257, MDP0000163836, MDP0000497724, MDP0000338770, MDP0000139433, MDP0000208514, MDP0000191282, MDP0000161230, MDP0000917123, MDP0000229405, MDP0000846257, MDP0000304061, MDP0000573665, MDP0000316379, MDP0000135101, MDP0000261638, MDP0000744832, MDP0000315172, MDP0000199371, MDP0000703640, MDP0000884150, MDP0000213380,
MDP0000229959, MDP0000344348, MDP0000121603, MDP0000830099, MDP0000782166, MDP0000267783, MDP0000169087, MDP0000346562, MDP0000292604, MDP0000217739, MDP0000166278, MDP0000417190, MDP0000272631, MDP0000173149, MDP0000207571, MDP0000351362, MDP0000150492, MDP0000166993, MDP0000270712, MDP0000310289, MDP0000266102, MDP0000175487, MDP0000462801, MDP0000212160, MDP0000267478,
MDP0000202094, MDP0000721748, MDP0000170853, MDP0000683618, MDP0000168054, MDP0000211023, MDP0000310520, MDP0000191206, MDP0000315706, MDP0000121575, MDP0000191488, MDP0000343864, MDP0000662097, MDP0000313787, MDP0000176975, MDP0000176820, MDP0000911311, MDP0000842264, MDP0000317572, MDP0000174827, MDP0000258585, MDP0000267184, MDP0000156298, MDP0000133159, MDP0000599603,
MDP0000242979, MDP0000668834, MDP0000320276, MDP0000322698, MDP0000119341, MDP0000221376, MDP0000601705, MDP0000177891, MDP0000287619, MDP0000139526, MDP0000609971, MDP0000318763, MDP0000222225, MDP0000434391, MDP0000542539, MDP0000244931, MDP0000758053, MDP0000139962, MDP0000158304, MDP0000188003, MDP0000294628, MDP0000147049, MDP0000275407, MDP0000173425, MDP0000872167,
MDP0000135450, MDP0000656330, MDP0000299118, MDP0000239617, MDP0000617984, MDP0000216771, MDP0000277027, MDP0000211728, MDP0000297011, MDP0000252629, MDP0000242456, MDP0000267933, MDP0000272852, MDP0000195636, MDP0000152456, MDP0000233808, MDP0000316000, MDP0000410378, MDP0000150033, MDP0000239443, MDP0000164653, MDP0000290378, MDP0000512381, MDP0000334844, MDP0000454753,
MDP0000203867, MDP0000609019, MDP0000292369, MDP0000311287, MDP0000359475, MDP0000229027, MDP0000122923, MDP0000208220, MDP0000271756, MDP0000430242, MDP0000947607, MDP0000264329, MDP0000270446, MDP0000204777, MDP0000392374, MDP0000230799, MDP0000170568, MDP0000243419, MDP0000406020, MDP0000740695, MDP0000294856, MDP0000585860, MDP0000334473, MDP0000305295, MDP0000122716,
MDP0000705053, MDP0000867324, MDP0000127499, MDP0000267905, MDP0000143554, MDP0000297071, MDP0000253995, MDP0000247287, MDP0000245325, MDP0000199645, MDP0000241444, MDP0000207484, MDP0000127605, MDP0000184045, MDP0000235102, MDP0000288378, MDP0000186541, MDP0000304937, MDP0000304348, MDP0000167199, MDP0000120003, MDP0000148339, MDP0000532342, MDP0000669548, MDP0000220731,
MDP0000943296, MDP0000264508, MDP0000167309, MDP0000132437, MDP0000292846, MDP0000146940, MDP0000225033, MDP0000541168, MDP0000276703, MDP0000209929, MDP0000900653, MDP0000809276, MDP0000856775, MDP0000124197, MDP0000129644, MDP0000255900, MDP0000266305, MDP0000316633, MDP0000415972, MDP0000710155, MDP0000252884, MDP0000136104, MDP0000295223, MDP0000211556, MDP0000167888,
MDP0000640496, MDP0000780459, MDP0000303625, MDP0000187988, MDP0000551528, MDP0000830555, MDP0000918304, MDP0000218989, MDP0000231385, MDP0000320462, MDP0000138221, MDP0000263703, MDP0000178402, MDP0000206605, MDP0000317971, MDP0000193704, MDP0000276749, MDP0000240889, MDP0000153839, MDP0000138466, MDP0000716032, MDP0000855204, MDP0000122201, MDP0000401070, MDP0000280673,
MDP0000125021, MDP0000272716, MDP0000246033, MDP0000783120, MDP0000425375, MDP0000871187, MDP0000220114, MDP0000313757, MDP0000875783, MDP0000871896, MDP0000286646, MDP0000260400, MDP0000127015, MDP0000160526, MDP0000155321, MDP0000781878, MDP0000121525, MDP0000181157, MDP0000323356, MDP0000488101, MDP0000874020, MDP0000592047, MDP0000804946, MDP0000250157, MDP0000949683,
MDP0000266191, MDP0000551921, MDP0000198407, MDP0000235778, MDP0000659790, MDP0000320737, MDP0000231826, MDP0000297105, MDP0000322244, MDP0000632574, MDP0000131899, MDP0000140907, MDP0000159899, MDP0000245560, MDP0000650389, MDP0000272426, MDP0000175861, MDP0000921891, MDP0000123172, MDP0000632685, MDP0000298711, MDP0000244851, MDP0000801571, MDP0000916409, MDP0000573751,
MDP0000135002, MDP0000631128, MDP0000200224, MDP0000191469, MDP0000135936, MDP0000786620, MDP0000226759, MDP0000415910, MDP0000136626, MDP0000186381, MDP0000412363, MDP0000553864, MDP0000322057, MDP0000194538, MDP0000187794, MDP0000737128, MDP0000241347, MDP0000762703, MDP0000657082, MDP0000274981, MDP0000308407, MDP0000313727, MDP0000237467, MDP0000296586, MDP0000264722,
MDP0000736992, MDP0000262736, MDP0000296619, MDP0000299698, MDP0000192109, MDP0000148952, MDP0000323291, MDP0000692823, MDP0000149064, MDP0000135262, MDP0000151185, MDP0000778016, MDP0000214088, MDP0000215920, MDP0000697468, MDP0000302027, MDP0000202810, MDP0000879781, MDP0000201766, MDP0000178307, MDP0000862091, MDP0000296432, MDP0000199983, MDP0000135472, MDP0000171847,
MDP0000898327, MDP0000145422, MDP0000396627, MDP0000205001, MDP0000162676, MDP0000156131, MDP0000562471, MDP0000813278, MDP0000419442, MDP0000185661, MDP0000244527, MDP0000508809, MDP0000757787, MDP0000164232, MDP0000154937, MDP0000177592, MDP0000270644, MDP0000826790, MDP0000200685, MDP0000229550, MDP0000139720, MDP0000417686, MDP0000348923, MDP0000361051, MDP0000274003,
MDP0000226223, MDP0000126389, MDP0000300519, MDP0000322841, MDP0000237850, MDP0000222404, MDP0000137073, MDP0000699037, MDP0000663500, MDP0000227206, MDP0000289982, MDP0000164378, MDP0000239956, MDP0000162579, MDP0000228645, MDP0000415454, MDP0000209431, MDP0000147787, MDP0000930925, MDP0000358364, MDP0000364397, MDP0000827008, MDP0000288128, MDP0000161677, MDP0000203199,
MDP0000132504, MDP0000188529, MDP0000921615, MDP0000199524, MDP0000174818, MDP0000400413, MDP0000220163, MDP0000786380, MDP0000186560, MDP0000034798, MDP0000321447, MDP0000670832, MDP0000485327, MDP0000152410, MDP0000244014, MDP0000227147, MDP0000707930, MDP0000147796, MDP0000592944, MDP0000177991, MDP0000651396, MDP0000143570, MDP0000424620, MDP0000303363, MDP0000198243,
MDP0000859052, MDP0000588595, MDP0000948214, MDP0000797986, MDP0000323076, MDP0000127646, MDP0000152049, MDP0000446534, MDP0000263128, MDP0000885154, MDP0000296712, MDP0000636632, MDP0000905763, MDP0000124525, MDP0000500080, MDP0000833326, MDP0000320213, MDP0000255864, MDP0000289460, MDP0000784015, MDP0000913810, MDP0000902360, MDP0000383276, MDP0000139731, MDP0000121646,
MDP0000181347, MDP0000312162, MDP0000580721, MDP0000215270, MDP0000122913, MDP0000150749, MDP0000361550, MDP0000138172, MDP0000152287, MDP0000147250, MDP0000185794, MDP0000293008, MDP0000160541, MDP0000280877, MDP0000365444, MDP0000122522, MDP0000209362, MDP0000356032, MDP0000215587, MDP0000866408, MDP0000306572, MDP0000164620, MDP0000158379, MDP0000259798, MDP0000379735,
MDP0000055896, MDP0000647791, MDP0000290365, MDP0000613689, MDP0000331172, MDP0000127856, MDP0000263287, MDP0000423705, MDP0000278275, MDP0000147700, MDP0000258605, MDP0000193729, MDP0000379288, MDP0000003459, MDP0000176965, MDP0000754445, MDP0000663723, MDP0000175481, MDP0000095375, MDP0000200833, MDP0000190132, MDP0000273079, MDP0000672481, MDP0000132630, MDP0000354758,
MDP0000674514, MDP0000188242, MDP0000227626, MDP0000658409, MDP0000158893, MDP0000235270, MDP0000521309, MDP0000850193, MDP0000569169, MDP0000835271, MDP0000281355, MDP0000224315, MDP0000347722, MDP0000438728, MDP0000208585, MDP0000176892, MDP0000166029, MDP0000701077, MDP0000531313, MDP0000352658, MDP0000581549, MDP0000287428, MDP0000264098, MDP0000040259, MDP0000299680,
MDP0000505282, MDP0000142861, MDP0000286554, MDP0000245208, MDP0000292556, MDP0000866499, MDP0000478954, MDP0000336843, MDP0000311033, MDP0000242423, MDP0000171453, MDP0000361141, MDP0000122478, MDP0000252256, MDP0000768370, MDP0000222039, MDP0000254471, MDP0000889776, MDP0000307780, MDP0000319553, MDP0000812077, MDP0000218031, MDP0000914416, MDP0000820780, MDP0000257015,
MDP0000272906, MDP0000948331, MDP0000265007, MDP0000243587, MDP0000254356, MDP0000197462, MDP0000807780, MDP0000310842, MDP0000153894, MDP0000532878, MDP0000687155, MDP0000263060, MDP0000139807, MDP0000309145, MDP0000408297, MDP0000144618, MDP0000258737, MDP0000170374, MDP0000315973, MDP0000294329, MDP0000245467, MDP0000270305, MDP0000951389, MDP0000918472, MDP0000129677,
MDP0000312564, MDP0000198126, MDP0000343460, MDP0000165690, MDP0000180879, MDP0000203172, MDP0000415733, MDP0000124943, MDP0000314606, MDP0000306013, MDP0000770666, MDP0000284213, MDP0000419619, MDP0000930948, MDP0000156700, MDP0000196361, MDP0000306900, MDP0000278580, MDP0000704196, MDP0000258566, MDP0000255694, MDP0000854535, MDP0000353180, MDP0000284211, MDP0000196064,
MDP0000252034, MDP0000786226, MDP0000854949, MDP0000234830, MDP0000170317, MDP0000214924, MDP0000289043, MDP0000326719, MDP0000758919, MDP0000213686, MDP0000758868, MDP0000399562, MDP0000557377, MDP0000527802, MDP0000126178, MDP0000324434, MDP0000215279, MDP0000446656, MDP0000296026, MDP0000230606, MDP0000348010, MDP0000260092, MDP0000712699, MDP0000194473, MDP0000267864,
MDP0000126479, MDP0000248104, MDP0000650965, MDP0000203688, MDP0000262757, MDP0000245414, MDP0000232855, MDP0000706005, MDP0000864575, MDP0000447157, MDP0000680699, MDP0000202256, MDP0000389147, MDP0000261842, MDP0000354392, MDP0000155018, MDP0000293001, MDP0000791089, MDP0000156318, MDP0000624583, MDP0000294740, MDP0000173726, MDP0000266270, MDP0000125183, MDP0000608203,
MDP0000636177, MDP0000358034, MDP0000313569, MDP0000187287, MDP0000617021, MDP0000134947, MDP0000384285, MDP0000135662, MDP0000206276, MDP0000124900, MDP0000303499, MDP0000150764, MDP0000813995, MDP0000758655, MDP0000915307, MDP0000132426, MDP0000293078, MDP0000272396, MDP0000311848, MDP0000199026, MDP0000250672, MDP0000252254, MDP0000143473, MDP0000232025, MDP0000224176,
MDP0000290236, MDP0000357718, MDP0000269687, MDP0000221796, MDP0000130865, MDP0000204346, MDP0000619147, MDP0000161368, MDP0000314074, MDP0000799945, MDP0000268039, MDP0000183627, MDP0000255053, MDP0000135244, MDP0000181324, MDP0000263882, MDP0000365159, MDP0000181150, MDP0000940742, MDP0000252152, MDP0000233582, MDP0000716406, MDP0000228730, MDP0000220285, MDP0000361449,
MDP0000149943, MDP0000449818, MDP0000773976, MDP0000294559, MDP0000825981, MDP0000504125, MDP0000295058, MDP0000262811, MDP0000285175, MDP0000236635, MDP0000220549, MDP0000191837, MDP0000248808, MDP0000687787, MDP0000040248, MDP0000169338, MDP0000120387, MDP0000851964, MDP0000408462, MDP0000250828, MDP0000132919, MDP0000341568, MDP0000320059, MDP0000220589, MDP0000269865,
MDP0000679173, MDP0000203894, MDP0000231692, MDP0000189486, MDP0000334586, MDP0000250862, MDP0000849696, MDP0000318683, MDP0000451038, MDP0000262625, MDP0000188613, MDP0000177778, MDP0000176096, MDP0000141450, MDP0000189794, MDP0000506168, MDP0000325672, MDP0000649673, MDP0000193605, MDP0000294594, MDP0000304468, MDP0000182262, MDP0000257775, MDP0000288151, MDP0000308938,
MDP0000522218, MDP0000403867, MDP0000231146, MDP0000346260, MDP0000519214, MDP0000695359, MDP0000296565, MDP0000171628, MDP0000153354, MDP0000125850, MDP0000253802, MDP0000888412, MDP0000249111, MDP0000271269, MDP0000202870, MDP0000461691, MDP0000908881, MDP0000148376, MDP0000134300, MDP0000250936, MDP0000215835, MDP0000149513, MDP0000293097, MDP0000384043, MDP0000659511,
MDP0000179656, MDP0000887687, MDP0000632704, MDP0000312626, MDP0000809360, MDP0000207160, MDP0000928721, MDP0000186131, MDP0000296716, MDP0000175177, MDP0000297929, MDP0000263654, MDP0000740353, MDP0000510890, MDP0000172225, MDP0000609021, MDP0000520489, MDP0000250856, MDP0000223672, MDP0000828532, MDP0000420578, MDP0000183717, MDP0000154467, MDP0000312751, MDP0000744693,
MDP0000308515, MDP0000185238, MDP0000250138, MDP0000278714, MDP0000249342, MDP0000402954, MDP0000259786, MDP0000298165, MDP0000582901, MDP0000808773, MDP0000158090, MDP0000720031, MDP0000227210, MDP0000921864, MDP0000503959, MDP0000240165, MDP0000158667, MDP0000185293, MDP0000263713, MDP0000214579, MDP0000305772, MDP0000320945, MDP0000128299, MDP0000154312, MDP0000234078,
MDP0000206298, MDP0000528870, MDP0000125950, MDP0000702717, MDP0000288413, MDP0000561057, MDP0000166730, MDP0000783034, MDP0000859814, MDP0000270854, MDP0000272409, MDP0000215866, MDP0000165993, MDP0000162939, MDP0000310700, MDP0000846147, MDP0000260408, MDP0000251188, MDP0000349802, MDP0000302381, MDP0000684831, MDP0000288215, MDP0000341784, MDP0000149354, MDP0000237883,
MDP0000918133, MDP0000198094, MDP0000269694, MDP0000299828, MDP0000595519, MDP0000144391, MDP0000568222, MDP0000403438, MDP0000543964, MDP0000235672, MDP0000259032, MDP0000623220, MDP0000687763, MDP0000256492, MDP0000863900, MDP0000221920, MDP0000321496, MDP0000171645, MDP0000364206, MDP0000248778, MDP0000336599, MDP0000207080, MDP0000207079, MDP0000451696, MDP0000807958,
MDP0000789056, MDP0000178426, MDP0000161160, MDP0000143011, MDP0000242848, MDP0000132263, MDP0000386970, MDP0000129882, MDP0000180410, MDP0000362758, MDP0000571638, MDP0000235230, MDP0000912733, MDP0000250722, MDP0000791215, MDP0000119523, MDP0000298245, MDP0000145032, MDP0000180284, MDP0000255162, MDP0000282556, MDP0000235722, MDP0000257808, MDP0000692555, MDP0000185014,
MDP0000420580, MDP0000274020, MDP0000231643, MDP0000264109, MDP0000265128, MDP0000315694, MDP0000233802, MDP0000780674, MDP0000676168, MDP0000143222, MDP0000320534, MDP0000218122, MDP0000131315, MDP0000157412, MDP0000146440, MDP0000319456, MDP0000221561, MDP0000292187, MDP0000247050, MDP0000349437, MDP0000302246, MDP0000261159, MDP0000199451, MDP0000218929, MDP0000282415,
MDP0000205768, MDP0000235930, MDP0000797782, MDP0000251516, MDP0000642051, MDP0000608278, MDP0000189484, MDP0000946614, MDP0000138891, MDP0000805790, MDP0000299180, MDP0000368719, MDP0000186783, MDP0000184459, MDP0000121987, MDP0000320628, MDP0000222744, MDP0000265271, MDP0000124781, MDP0000617417, MDP0000231668, MDP0000872301, MDP0000853319, MDP0000660290, MDP0000470590,
MDP0000279862, MDP0000432351, MDP0000649759, MDP0000222401, MDP0000273001, MDP0000131371, MDP0000266119, MDP0000292077, MDP0000310076, MDP0000174644, MDP0000288401, MDP0000271593, MDP0000249932, MDP0000481097, MDP0000188637, MDP0000314518, MDP0000302389, MDP0000181518, MDP0000127009, MDP0000199411, MDP0000260056, MDP0000864705, MDP0000178586, MDP0000126184, MDP0000885639,
MDP0000149867, MDP0000162514, MDP0000093883, MDP0000162584, MDP0000298546, MDP0000396307, MDP0000357836, MDP0000170960, MDP0000130864, MDP0000126483, MDP0000491872, MDP0000618172, MDP0000253224, MDP0000266454, MDP0000184922, MDP0000311043, MDP0000315217, MDP0000255617, MDP0000813084, MDP0000941459, MDP0000097845, MDP0000850984, MDP0000174822, MDP0000122904, MDP0000216682,
MDP0000940028, MDP0000294668, MDP0000230986, MDP0000251447, MDP0000832077, MDP0000129913, MDP0000725449, MDP0000545006, MDP0000165351, MDP0000448817, MDP0000297811, MDP0000144792, MDP0000161987, MDP0000258930, MDP0000146054, MDP0000195013, MDP0000315967, MDP0000221809, MDP0000203088, MDP0000266314, MDP0000304941, MDP0000119406, MDP0000309677, MDP0000270204, MDP0000507639,
MDP0000537488, MDP0000261548, MDP0000614064, MDP0000509190, MDP0000126384, MDP0000870778, MDP0000253144, MDP0000383765, MDP0000290964, MDP0000172158, MDP0000292221, MDP0000138059, MDP0000782882, MDP0000133801, MDP0000319295, MDP0000131249, MDP0000128767, MDP0000139228, MDP0000815376, MDP0000213102, MDP0000948530, MDP0000299824, MDP0000612779, MDP0000230369, MDP0000153023,
MDP0000276411, MDP0000311067, MDP0000397367, MDP0000266765, MDP0000290494, MDP0000361134, MDP0000857732, MDP0000307634, MDP0000431239, MDP0000249652, MDP0000148414, MDP0000283297, MDP0000217314, MDP0000518347, MDP0000599845, MDP0000226451, MDP0000690530, MDP0000208198, MDP0000240079, MDP0000313374, MDP0000200799, MDP0000424978, MDP0000670737, MDP0000669451, MDP0000308194,
MDP0000895594, MDP0000188581, MDP0000202465, MDP0000267676, MDP0000320123, MDP0000459010, MDP0000233640, MDP0000230600, MDP0000376407, MDP0000136779, MDP0000837375, MDP0000160422, MDP0000118949, MDP0000258197, MDP0000211533, MDP0000145269, MDP0000251560, MDP0000167389, MDP0000036086, MDP0000218361, MDP0000717000, MDP0000146361, MDP0000168556, MDP0000241255, MDP0000211222,
MDP0000363904, MDP0000936198, MDP0000612264, MDP0000822226, MDP0000248765, MDP0000247088, MDP0000923323, MDP0000866489, MDP0000661381, MDP0000121657, MDP0000191083, MDP0000142037, MDP0000245659, MDP0000127757, MDP0000128803, MDP0000426862, MDP0000128263, MDP0000130172, MDP0000861858, MDP0000181419, MDP0000208025, MDP0000133347, MDP0000322928, MDP0000499050, MDP0000261199,
MDP0000273157, MDP0000757637, MDP0000254224, MDP0000270930, MDP0000613304, MDP0000896725, MDP0000176034, MDP0000272168, MDP0000314917, MDP0000033458, MDP0000306640, MDP0000164498, MDP0000348003, MDP0000274812, MDP0000167080, MDP0000123571, MDP0000377846, MDP0000243156, MDP0000155771, MDP0000216667, MDP0000181535, MDP0000529852, MDP0000160924, MDP0000449345, MDP0000225183,
MDP0000153556, MDP0000152263, MDP0000216608, MDP0000283684, MDP0000232384, MDP0000131161, MDP0000478139, MDP0000385176, MDP0000177051, MDP0000736035, MDP0000223423, MDP0000574982, MDP0000730308, MDP0000688928, MDP0000431203, MDP0000191663, MDP0000289026, MDP0000240390, MDP0000240930, MDP0000346808, MDP0000139048, MDP0000284572, MDP0000300218, MDP0000191609, MDP0000222539,
MDP0000284863, MDP0000350902, MDP0000298748, MDP0000198205, MDP0000167378, MDP0000935671, MDP0000187760, MDP0000720270, MDP0000306198, MDP0000199652, MDP0000200406, MDP0000623089, MDP0000222202, MDP0000236720, MDP0000690358, MDP0000150186, MDP0000277688, MDP0000231519, MDP0000444838, MDP0000256171, MDP0000256668, MDP0000252168, MDP0000445821, MDP0000293128, MDP0000218911,
MDP0000606495, MDP0000149922, MDP0000875018, MDP0000930575, MDP0000152700, MDP0000804510, MDP0000432904, MDP0000222136, MDP0000234266, MDP0000224466, MDP0000233115, MDP0000180302, MDP0000290219, MDP0000524876, MDP0000217860, MDP0000187320, MDP0000306503, MDP0000345605, MDP0000557785, MDP0000208275, MDP0000188336, MDP0000278433, MDP0000143280, MDP0000256194, MDP0000267886,
MDP0000478512, MDP0000684169, MDP0000225062, MDP0000121634, MDP0000319444, MDP0000278705, MDP0000134434, MDP0000282658, MDP0000204069, MDP0000125466, MDP0000224891, MDP0000391578, MDP0000265371, MDP0000210865, MDP0000257313, MDP0000271685, MDP0000130173, MDP0000146296, MDP0000324831, MDP0000285240, MDP0000221211, MDP0000259940, MDP0000211972, MDP0000259977, MDP0000133698,
MDP0000276085, MDP0000235782, MDP0000128979, MDP0000126194, MDP0000443966, MDP0000314465, MDP0000256949, MDP0000095013, MDP0000897125, MDP0000947744, MDP0000643331, MDP0000262098, MDP0000647569, MDP0000623607, MDP0000266515, MDP0000684450, MDP0000890776, MDP0000412417, MDP0000228738, MDP0000149088, MDP0000234528, MDP0000261327, MDP0000254354, MDP0000225995, MDP0000384265,
MDP0000219110, MDP0000681158, MDP0000541640, MDP0000230782, MDP0000375384, MDP0000144927, MDP0000131597, MDP0000138721, MDP0000130707, MDP0000750542, MDP0000263431, MDP0000817278, MDP0000143004, MDP0000250657, MDP0000592376, MDP0000785691, MDP0000208970, MDP0000306913, MDP0000240094, MDP0000142188, MDP0000219236, MDP0000149417, MDP0000269498, MDP0000179880, MDP0000339087,
MDP0000425942, MDP0000140003, MDP0000628052, MDP0000300726, MDP0000224859, MDP0000283466, MDP0000186556, MDP0000214569, MDP0000319973, MDP0000319661, MDP0000373251, MDP0000294127, MDP0000184971, MDP0000240744, MDP0000713750, MDP0000196436, MDP0000309512, MDP0000255883, MDP0000183490, MDP0000218367, MDP0000325746, MDP0000462997, MDP0000155218, MDP0000278395, MDP0000145663,
MDP0000174912, MDP0000166913, MDP0000156363, MDP0000131873, MDP0000157111, MDP0000881763, MDP0000492744, MDP0000265846, MDP0000318233, MDP0000085889, MDP0000123463, MDP0000186827, MDP0000282546, MDP0000174581, MDP0000573178, MDP0000245330, MDP0000183478, MDP0000759534, MDP0000746184, MDP0000280505, MDP0000198209, MDP0000214200, MDP0000120287, MDP0000132870, MDP0000232803,
MDP0000279004, MDP0000865084, MDP0000170800, MDP0000708692, MDP0000175173, MDP0000487384, MDP0000191466, MDP0000270932, MDP0000208843, MDP0000196573, MDP0000299890, MDP0000694848, MDP0000756650, MDP0000230482, MDP0000310867, MDP0000308025, MDP0000160248, MDP0000831501, MDP0000161487, MDP0000917312, MDP0000928829, MDP0000584292, MDP0000129192, MDP0000202739, MDP0000487529,
MDP0000124490, MDP0000229876, MDP0000463867, MDP0000324175, MDP0000223341, MDP0000141429, MDP0000136032, MDP0000131550, MDP0000242150, MDP0000242193, MDP0000160247, MDP0000485866, MDP0000821787, MDP0000244986, MDP0000136727, MDP0000412192, MDP0000928225, MDP0000165352, MDP0000169113, MDP0000164386, MDP0000307134, MDP0000237113, MDP0000282414, MDP0000143488, MDP0000356203,
MDP0000208611, MDP0000301451, MDP0000252095, MDP0000166041, MDP0000561556, MDP0000318891, MDP0000191767, MDP0000543627, MDP0000485895, MDP0000844514, MDP0000244495, MDP0000457070, MDP0000231722, MDP0000183725, MDP0000291955, MDP0000226112, MDP0000411091, MDP0000412263, MDP0000254412, MDP0000364205, MDP0000260367, MDP0000131262, MDP0000295277, MDP0000161533, MDP0000291802,
MDP0000248545, MDP0000158877, MDP0000679993, MDP0000266286, MDP0000198805, MDP0000931380, MDP0000637996, MDP0000301960, MDP0000159916, MDP0000168650, MDP0000820420, MDP0000172454, MDP0000180382, MDP0000257232, MDP0000251018, MDP0000614155, MDP0000575170, MDP0000488066, MDP0000152705, MDP0000474628, MDP0000541757, MDP0000291733, MDP0000275899, MDP0000211739, MDP0000325334,
MDP0000149007, MDP0000222413, MDP0000945491, MDP0000320714, MDP0000156016, MDP0000300617, MDP0000198602, MDP0000257676, MDP0000236328, MDP0000171955, MDP0000238857, MDP0000632868, MDP0000140151, MDP0000204819, MDP0000555484, MDP0000607933, MDP0000237000, MDP0000262647, MDP0000315677, MDP0000170457, MDP0000137420, MDP0000286821, MDP0000311964, MDP0000121461, MDP0000149385,
MDP0000505481, MDP0000201853, MDP0000179437, MDP0000208604, MDP0000315176, MDP0000184234, MDP0000157034, MDP0000779202, MDP0000163094, MDP0000240778, MDP0000167570, MDP0000311760, MDP0000278764, MDP0000887328, MDP0000533332, MDP0000255887, MDP0000153725, MDP0000175827, MDP0000348067, MDP0000207829, MDP0000891103, MDP0000142676, MDP0000872139, MDP0000198482, MDP0000301893,
MDP0000665070, MDP0000151647, MDP0000264603, MDP0000298615, MDP0000276327, MDP0000559226, MDP0000147542, MDP0000696816, MDP0000701734, MDP0000875522, MDP0000136254, MDP0000710522, MDP0000193686, MDP0000177998, MDP0000254311, MDP0000825287, MDP0000167267, MDP0000122563, MDP0000802622, MDP0000179937, MDP0000244591, MDP0000336888, MDP0000213863, MDP0000165715, MDP0000311284,
MDP0000487296, MDP0000275840, MDP0000142206, MDP0000361347, MDP0000131218, MDP0000230140, MDP0000168989, MDP0000120732, MDP0000755889, MDP0000233921, MDP0000636504, MDP0000209947, MDP0000267428, MDP0000131913, MDP0000296747, MDP0000147415, MDP0000613011, MDP0000164957, MDP0000557414, MDP0000607999, MDP0000286762, MDP0000192366, MDP0000886268, MDP0000662303, MDP0000310940

Regulon: MDP0000180950 targets
